Pentose phosphate pathway - Novilysobacter luteus
KEGG pathway llz00030
Organism: Novilysobacter luteus (Prokaryotes > Bacteria > other Gammaproteobacteria > Novilysobacter)
The steps and any description are KEGG's general ones. This genome's genes are matched to them by orthology.
Class: Metabolism > Carbohydrate metabolism

Pentose phosphate pathway (Pentose phosphate cycle) (module M00004, partly present)
Step 1: beta-D-Glucose 6-phosphate => D-Glucono-1,5-lactone 6-phosphate. beta-D-Glucose 6-phosphate + NADP+ <=> D-Glucono-1,5-lactone 6-phosphate + NADPH + H+ (R02736, EC 1.1.1.363, 1.1.1.49). Catalysed by glucose-6-phosphate 1-dehydrogenase: zwf (LYB30171_00144). Alternatively: beta-D-Glucose 6-phosphate + NAD+ <=> D-Glucono-1,5-lactone 6-phosphate + NADH + H+ (R10907, EC 1.1.1.363). Catalysed by glucose-6-phosphate 1-dehydrogenase: zwf.
Step 2: D-Glucono-1,5-lactone 6-phosphate => 6-Phospho-D-gluconate. Reaction R02035. No gene is listed for this step.
Step 3: 6-Phospho-D-gluconate => D-Ribulose 5-phosphate. Reaction R01528 or R10221. No gene is listed for this step.
Step 4: D-Ribulose 5-phosphate <=> D-Xylulose 5-phosphate (R01529, EC 5.1.3.1). Catalysed by ribulose-phosphate 3-epimerase: rpe (LYB30171_02338).
Step 5: From the product of step 3: D-Ribulose 5-phosphate <=> D-Ribose 5-phosphate. D-Ribose 5-phosphate <=> D-Ribulose 5-phosphate (R01056, EC 5.3.1.6). Catalysed by ribose 5-phosphate isomerase A: rpiA (LYB30171_00576).
Step 6: D-Ribose 5-phosphate + D-Xylulose 5-phosphate <=> Sedoheptulose 7-phosphate + D-Glyceraldehyde 3-phosphate. Sedoheptulose 7-phosphate + D-Glyceraldehyde 3-phosphate <=> D-Ribose 5-phosphate + D-Xylulose 5-phosphate (R01641, EC 2.2.1.1). Catalysed by transketolase: tktA (LYB30171_00615).
Step 7: Sedoheptulose 7-phosphate + D-Glyceraldehyde 3-phosphate <=> D-Erythrose 4-phosphate + D-Fructose 6-phosphate. Reaction R08575. No gene is listed for this step.
Step 8: D-Erythrose 4-phosphate + D-Xylulose 5-phosphate <=> D-Fructose 6-phosphate + D-Glyceraldehyde 3-phosphate. D-Fructose 6-phosphate + D-Glyceraldehyde 3-phosphate <=> D-Erythrose 4-phosphate + D-Xylulose 5-phosphate (R01067, EC 2.2.1.1). Catalysed by transketolase: tktA.
Step 9: D-Fructose 6-phosphate <=> alpha-D-Glucose 6-phosphate. alpha-D-Glucose 6-phosphate <=> D-Fructose 6-phosphate (R13199, EC 5.3.1.9). Catalysed by glucose-6-phosphate isomerase: pgi (LYB30171_01606).
Step 10: alpha-D-Glucose 6-phosphate <=> beta-D-Glucose 6-phosphate (R02739, EC 5.3.1.9). Catalysed by glucose-6-phosphate isomerase: pgi.

Entner-Doudoroff pathway, glucose-6P => glyceraldehyde-3P + pyruvate (module M00008, partly present)
Step 1: beta-D-Glucose 6-phosphate => D-Glucono-1,5-lactone 6-phosphate. Reaction R02736 (zwf), as in step 1 of module M00004.
Step 2: D-Glucono-1,5-lactone 6-phosphate => 6-Phospho-D-gluconate. Reaction R02035. No gene is listed for this step.
Step 3: 6-Phospho-D-gluconate => 2-Dehydro-3-deoxy-6-phospho-D-gluconate. 6-Phospho-D-gluconate <=> 2-Dehydro-3-deoxy-6-phospho-D-gluconate + H2O (R02036, EC 4.2.1.12). Catalysed by phosphogluconate dehydratase: edd (LYB30171_00146).
Step 4: 2-Dehydro-3-deoxy-6-phospho-D-gluconate <=> D-Glyceraldehyde 3-phosphate + Pyruvate (R05605, EC 4.1.2.14). Catalysed by 2-dehydro-3-deoxyphosphogluconate aldolase / (4S)-4-hydroxy-2-oxoglutarate aldolase: eda (LYB30171_00148).

Further reactions
  D-Fructose 6-phosphate => D-Fructose 1,6-bisphosphate. ATP + D-Fructose 6-phosphate <=> ADP + D-Fructose 1,6-bisphosphate (R00756, EC 2.7.1.11). Catalysed by ATP-dependent phosphofructokinase / diphosphate-dependent phosphofructokinase: pfp (LYB30171_00558).
  D-Fructose 1,6-bisphosphate <=> D-Glyceraldehyde 3-phosphate. D-Fructose 1,6-bisphosphate <=> Glycerone phosphate + D-Glyceraldehyde 3-phosphate (R01068, EC 4.1.2.13). Catalysed by fructose-bisphosphate aldolase, class I: fda (LYB30171_00630).
  D-Ribose 5-phosphate <=> 5-Phospho-alpha-D-ribose 1-diphosphate. ATP + D-Ribose 5-phosphate <=> AMP + 5-Phospho-alpha-D-ribose 1-diphosphate (R01049, EC 2.7.6.1). Catalysed by ribose-phosphate pyrophosphokinase: prs (LYB30171_02090).
  D-Fructose 6-phosphate <=> D-Fructose 1,6-bisphosphate. Diphosphate + D-Fructose 6-phosphate <=> Orthophosphate + D-Fructose 1,6-bisphosphate (R00764, EC 2.7.1.90). Catalysed by ATP-dependent phosphofructokinase / diphosphate-dependent phosphofructokinase: pfp.
  D-Fructose 1,6-bisphosphate => D-Fructose 6-phosphate. D-Fructose 1,6-bisphosphate + H2O <=> D-Fructose 6-phosphate + Orthophosphate (R00762, EC 3.1.3.11). Catalysed by fructose-1,6-bisphosphatase I: fbp (LYB30171_00001).
  alpha-D-Glucose 6-phosphate <=> beta-D-Fructose 6-phosphate (R02740, EC 5.3.1.9). Catalysed by glucose-6-phosphate isomerase: pgi.
  D-Ribose <=> D-Ribose 5-phosphate. ATP + D-Ribose <=> ADP + D-Ribose 5-phosphate (R01051, EC 2.7.1.15). Catalysed by ribokinase: rbsK (LYB30171_00728).
  alpha-D-Ribose 1-phosphate <=> D-Ribose 5-phosphate (R01057, EC 5.4.2.2). Catalysed by phosphomannomutase / phosphoglucomutase: glmM_2 (LYB30171_02474).
  Deoxyribose <=> 2-Deoxy-D-ribose 5-phosphate. 2-Deoxy-D-ribose 5-phosphate + ADP <=> Deoxyribose + ATP (R02750, EC 2.7.1.15). Catalysed by ribokinase: rbsK.
  D-Glucose => D-Glucono-1,5-lactone. D-Glucose + Ubiquinone <=> D-Glucono-1,5-lactone + Ubiquinol (R06620, EC 1.1.5.2). Catalysed by quinoprotein glucose dehydrogenase: sldA (LYB30171_01981).

Modules complete in this genome
  PRPP biosynthesis, ribose-5P => PRPP (M00005)
